IMP biosynthesis via de novo pathway in Roseovarius marisflavi

Class: Purine metabolism. Proteins placed by automatic annotation (unreviewed entries).

Sub-pathway: IMP from 5-formamido-1-(5-phospho-D-ribosyl)imidazole-4-carboxamide
Step 1 of 1: IMP cyclohydrolase (EC 3.5.4.10); phosphoribosylaminoimidazolecarboxamide formyltransferase (EC 2.1.2.3). Genes: purH (SAMN05444414_11649, A0A1M7B458)
  IMP + H2O = 5-formamido-1-(5-phospho-D-ribosyl)imidazole-4-carboxamide [RHEA:18445]
  (6R)-10-formyltetrahydrofolate + 5-amino-1-(5-phospho-beta-D-ribosyl)imidazole-4-carboxamide = 5-formamido-1-(5-phospho-D-ribosyl)imidazole-4-carboxamide + (6S)-5,6,7,8-tetrahydrofolate [RHEA:22192]

Sub-pathway: N(1)-(5-phospho-D-ribosyl)glycinamide from 5-phospho-alpha-D-ribose 1-diphosphate
Step 1 of 2: amidophosphoribosyltransferase (EC 2.4.2.14). Genes: purF (SAMN05444414_101279, A0A1M6VFE7)
  5-phospho-beta-D-ribosylamine + L-glutamate + diphosphate = 5-phospho-alpha-D-ribose 1-diphosphate + L-glutamine + H2O [RHEA:14905]
Step 2 of 2: phosphoribosylamine--glycine ligase (EC 6.3.4.13). Genes: purD (SAMN05444414_107100, A0A1M6YPD9)
  5-phospho-beta-D-ribosylamine + glycine + ATP = N(1)-(5-phospho-beta-D-ribosyl)glycinamide + ADP + phosphate + H(+) [RHEA:17453]

Sub-pathway: N(2)-formyl-N(1)-(5-phospho-D-ribosyl)glycinamide from N(1)-(5-phospho-D-ribosyl)glycinamide (10-formyl THF route)
Step 1 of 1: phosphoribosylglycinamide formyltransferase 1 (EC 2.1.2.2). Genes: purN (SAMN05444414_12118, A0A1M7BTY9)
  N(1)-(5-phospho-beta-D-ribosyl)glycinamide + (6R)-10-formyltetrahydrofolate = N(2)-formyl-N(1)-(5-phospho-beta-D-ribosyl)glycinamide + (6S)-5,6,7,8-tetrahydrofolate + H(+) [RHEA:15053]

Sub-pathway: 5-amino-1-(5-phospho-D-ribosyl)imidazole from N(2)-formyl-N(1)-(5-phospho-D-ribosyl)glycinamide
Step 1 of 2: phosphoribosylformylglycinamidine synthase (EC 6.3.5.3). Genes: purL (SAMN05444414_101409, A0A1M6VMB6), purS (SAMN05444414_12130, A0A1M7BUV4)
  N(2)-formyl-N(1)-(5-phospho-beta-D-ribosyl)glycinamide + L-glutamine + ATP + H2O = 2-formamido-N(1)-(5-O-phospho-beta-D-ribosyl)acetamidine + L-glutamate + ADP + phosphate + H(+) [RHEA:17129]
Step 1 of 2: phosphoribosylformylglycinamidine synthase (EC 6.3.5.3); glutaminase (EC 3.5.1.2). Genes: purQ (SAMN05444414_12132, A0A1M7BUT5)
  N(2)-formyl-N(1)-(5-phospho-beta-D-ribosyl)glycinamide + L-glutamine + ATP + H2O = 2-formamido-N(1)-(5-O-phospho-beta-D-ribosyl)acetamidine + L-glutamate + ADP + phosphate + H(+) [RHEA:17129]
  L-glutamine + H2O = L-glutamate + NH4(+) [RHEA:15889]
Step 2 of 2: phosphoribosylformylglycinamidine cyclo-ligase (EC 6.3.3.1). Genes: purM (SAMN05444414_12117, A0A1M7BV53)
  2-formamido-N(1)-(5-O-phospho-beta-D-ribosyl)acetamidine + ATP = 5-amino-1-(5-phospho-beta-D-ribosyl)imidazole + ADP + phosphate + H(+) [RHEA:23032]

Sub-pathway: 5-amino-1-(5-phospho-D-ribosyl)imidazole-4-carboxylate from 5-amino-1-(5-phospho-D-ribosyl)imidazole (N5-CAIR route)
Step 1 of 2: 5-(carboxyamino)imidazole ribonucleotide synthase (EC 6.3.4.18). Genes: purK (SAMN05444414_11229, A0A1M7A3W2)
  5-amino-1-(5-phospho-beta-D-ribosyl)imidazole + hydrogencarbonate + ATP = 5-carboxyamino-1-(5-phospho-D-ribosyl)imidazole + ADP + phosphate + 2 H(+) [RHEA:19317]
Step 2 of 2: 5-(carboxyamino)imidazole ribonucleotide mutase (EC 5.4.99.18). Genes: purE (SAMN05444414_11230, A0A1M7A3Y3)
  5-carboxyamino-1-(5-phospho-D-ribosyl)imidazole + H(+) = 5-amino-1-(5-phospho-D-ribosyl)imidazole-4-carboxylate [RHEA:13193]

Sub-pathway: 5-amino-1-(5-phospho-D-ribosyl)imidazole-4-carboxamide from 5-amino-1-(5-phospho-D-ribosyl)imidazole-4-carboxylate
Step 1 of 2: phosphoribosylaminoimidazolesuccinocarboxamide synthase (EC 6.3.2.6). Genes: purC (SAMN05444414_12129, A0A1M7BUE5)
  5-amino-1-(5-phospho-D-ribosyl)imidazole-4-carboxylate + L-aspartate + ATP = (2S)-2-[5-amino-1-(5-phospho-beta-D-ribosyl)imidazole-4-carboxamido]succinate + ADP + phosphate + 2 H(+) [RHEA:22628]
Step 2 of 2: adenylosuccinate lyase (EC 4.3.2.2). Genes: SAMN05444414_110114 (A0A1M6ZML4)
  N(6)-(1,2-dicarboxyethyl)-AMP = fumarate + AMP [RHEA:16853]
  (2S)-2-[5-amino-1-(5-phospho-beta-D-ribosyl)imidazole-4-carboxamido]succinate = 5-amino-1-(5-phospho-beta-D-ribosyl)imidazole-4-carboxamide + fumarate [RHEA:23920]
